Peptidoglycan biosynthesis in unclassified Coprococcus (metagenomic species pangenome msp_1388)
Subsystem of Gut microbiome atlas model msp_1388, a genome-scale metabolic model of unclassified Coprococcus (metagenomic species pangenome msp_1388). It holds 6 reactions.
The model file names no subsystems; reactions are grouped by the subsystem or pathway that their identifiers have in BiGG, VMH, KEGG or MetaCyc, so a group may be only a fragment of its pathway.

1. UDP-N-acetylmuramoyl-L-alanyl-D-glutamyl-L-lysine:alanyl-D-alanine (rxn03140), EC 6.3.2.10
   ATP + Ala-Ala + UDP-N-acetylmuramoyl-L-alanyl-D-glutamyl-L-lysine -> ADP + Phosphate + H+ + UDP-N-acetylmuramoyl-L-alanyl-D-glutamyl-L-lysyl-D-alanyl-D-alanine  (cytosol)

2. UDP-N-acetylmuramoyl-L-alanyl-D-glutamyl-L-lysine:alanyl-D-alanine (rxn03141), EC 6.3.2.10
   ATP + Ala-Ala + UDP-N-acetylmuramoyl-L-alanyl-gamma-D-glutamyl-L-lysine -> ADP + Phosphate + H+ + UDPMurAc(oyl-L-Ala-D-gamma-Glu-L-Lys-D-Ala-D-Ala)  (cytosol)

3. Undecaprenyl-diphospho-N-acetylmuramoyl-(N-acetylglucosamine)- (rxn03407), EC 6.3.1.2
   ATP + NH3 + Undecaprenyl-diphospho-N-acetylmuramoyl-(N-acetylglucosamine)-L-alanyl-gamma-D-glutamyl-L-lysyl-D-alanyl-D-alanine -> ADP + Phosphate + H+ + Undecaprenyl-diphospho-N-acetylmuramoyl-(N-acetylglucosamine)-L-alanyl-D-isoglutaminyl-L-lysyl-D-alanyl-D-alanine  (cytosol)

4. Undecaprenyl-diphosphate phosphohydrolase (rxn03901), EC 3.6.1.27
   H2O + Bactoprenyl diphosphate -> Phosphate + H+ + Undecaprenylphosphate  (cytosol)

5. UDPMurAc(oyl-L-Ala-D-gamma-Glu-L-Lys-D-Ala-D-Ala):undecaprenyl- (rxn03904), EC 2.7.8.13
   Undecaprenylphosphate + UDP-N-acetylmuramoyl-L-alanyl-D-glutamyl-6-carboxy-L-lysyl-D-alanyl- D-alanine <-> UMP + Undecaprenyl-diphospho-N-acetylmuramoyl-L-alanyl-D-glutamyl-meso-2-6-diaminopimeloyl-D-alanyl-D-alanine  (cytosol)

6. UDP-N-acetylglucosamine-N-acetylmuramyl-(pentapeptide)pyrophosphoryl-undecaprenol N-acetylglucosamine transferase (rxn03408), EC 2.4.1.227
   UDP-N-acetylglucosamine + Undecaprenyl-diphospho-N-acetylmuramoyl-L-alanyl-D-glutamyl-meso-2-6-diaminopimeloyl-D-alanyl-D-alanine <-> UDP + Undecaprenyl-diphospho-N-acetylmuramoyl--N-acetylglucosamine-L-ala-D-glu-meso-2-6-diaminopimeloyl-D-ala-D-ala  (cytosol)